Organism: Dinoroseobacter shibae DFL 12 DSM 16493, genome GCF_000018145.1 (Alphaproteobacteria); 1 of 7 orthologous groups of one pathway present.

- DotG, Type IVB secretion/DNA transfer system protein DotG/IcmE, contains pentapeptide repeats (COG1357): DSHI_RS16735 (WP_012179962.1, 102 aa), DSHI_RS18560 (WP_012187132.1, 153 aa), DSHI_RS22515 (WP_162017714.1, 200 aa), DSHI_RS22985 (WP_083768368.1, 133 aa)
Not found in this genome: DotC (COG6034), DotD (COG6035), DotE (COG6036), DotF (COG6037), DotH (COG6038), DotN (COG6039)

Pathway or system: Type IVB secretion/DNA transfer system.
